A KEGG organism pathway
Organism: Cupriavidus basilensis (Prokaryotes > Bacteria > Betaproteobacteria > Cupriavidus)
Derived from the reference map by orthology, which does not show that the pathway is active here.

Interactions and regulation (reference wiring, genes placed by orthology)
  Key: -> activation, -| inhibition, => induced expression, =| repressed expression, --- binding, -+- dissociation, ..> indirect effect, -/- lost interaction, ... state change.
  RR42_m0365 [ptsI] -> RR42_m0364 [ptsH]/RR42_s2041 [ptsH] (phosphorylation)
  RR42_m0364 [ptsH]/RR42_s2041 [ptsH] -> RR42_m0363 [manXa] (phosphorylation)
  RR42_m0363 [manXa] is linked to D-Mannose 6-phosphate (relation type not given)
  D-Mannose is linked to RR42_m0363 [manXa] (relation type not given)
  Nitrogen is linked to RR42_m0425 [ptsN] (relation type not given)

Genes
  RR42_m0365: Phosphoenolpyruvate-protein phosphotransferase of PTS system [K08483; EC 2.7.3.9]
  RR42_m0364: Phosphocarrier protein, nitrogen regulation associated [K02784]
  RR42_s2041: hypothetical protein [K02784]
  RR42_m0363: PTS system, mannose-specific IIA component [K02793; EC 2.7.1.191]
  RR42_m0425: PTS system, fructose-specific IIABC component [K02806; EC 2.7.1.-]

This pathway is Phosphotransferase system (PTS) - Cupriavidus basilensis.
KEGG pathway cbw02060
Class: Environmental Information Processing > Membrane transport
